Organism: Halomonas campaniensis. Proteins placed by automatic annotation (unreviewed entries).

Member: glucosamine-1-phosphate N-acetyltransferase (EC 2.3.1.157); UDP-N-acetylglucosamine diphosphorylase (EC 2.7.7.23). Genes: glmU (JI62_00405, A0A246S7D8), glmU (BDK63_000679, A0A7W5P9M0)
  alpha-D-glucosamine 1-phosphate + acetyl-CoA = N-acetyl-alpha-D-glucosamine 1-phosphate + CoA + H(+) [RHEA:13725]
  N-acetyl-alpha-D-glucosamine 1-phosphate + UTP + H(+) = UDP-N-acetyl-alpha-D-glucosamine + diphosphate [RHEA:13509]
Member: UDP-3-O-(3-hydroxymyristoyl)glucosamine N-acyltransferase (EC 2.3.1.191). Genes: lpxD (JI62_03365, A0A2D0AY16), lpxD (BDK63_001468, A0A7W5K283)
  a UDP-3-O-[(3R)-3-hydroxyacyl]-alpha-D-glucosamine + a (3R)-hydroxyacyl-[ACP] = a UDP-2-N,3-O-bis[(3R)-3-hydroxyacyl]-alpha-D-glucosamine + holo-[ACP] + H(+) [RHEA:53836]
Member: lipid-A-disaccharide synthase (EC 2.4.1.182). Genes: lpxB (JI62_03350, A0A2D0AY18), lpxB (BDK63_001471, A0A7W5K2D4)
  a lipid X + a UDP-2-N,3-O-bis[(3R)-3-hydroxyacyl]-alpha-D-glucosamine = a lipid A disaccharide + UDP + H(+) [RHEA:67828]

Pathway: LPS lipid A biosynthesis (bacterial outer membrane biogenesis) in Halomonas campaniensis.
